Aromatic amino acid biosynthesis in Salinispora tropica CNB-440

Genome GCF_000016425.1 (Actinomycetota); 18 of 23 orthologous groups present.

- AroG1, 3-deoxy-D-arabino-heptulosonate 7-phosphate (DAHP) synthase (COG0722; EC 2.5.1.54): STROP_RS17955 (WP_028565758.1, 365 aa)
- AroG2, 3-deoxy-D-arabino-heptulosonate 7-phosphate (DAHP) synthase (COG3200; EC 2.5.1.54): STROP_RS05240 (WP_050764955.1, 458 aa), STROP_RS16310 (WP_026275102.1, 468 aa)
- AroB, 3-dehydroquinate synthetase (COG0337; EC 4.2.3.4): STROP_RS09305 (WP_011905740.1, 357 aa), STROP_RS11795 (WP_012013574.1, 388 aa)
- AroQ, 3-dehydroquinate dehydratase (COG0757; EC 4.2.1.10): STROP_RS09310 (WP_011905741.1, 143 aa)
- AroE, Shikimate 5-dehydrogenase (COG0169; EC 1.1.1.25): STROP_RS09230 (WP_011905724.1, 275 aa)
- AroK, Shikimate kinase (COG0703; EC 2.7.1.71): STROP_RS09300 (WP_011905739.1, 167 aa)
- AroA, 5-enolpyruvylshikimate-3-phosphate synthase (COG0128; EC 2.5.1.19): STROP_RS14960 (WP_012014202.1, 414 aa), STROP_RS18680 (WP_012014924.1, 433 aa)
- AroC, Chorismate synthase (COG0082; EC 4.2.3.5): STROP_RS09295 (WP_011905738.1, 392 aa)
- PheA, Chorismate mutase (COG1605; EC 5.4.99.5): STROP_RS19205 (WP_012015024.1, 112 aa)
- PheA2, Prephenate dehydratase (COG0077; EC 4.2.1.51): STROP_RS22825 (WP_012015714.1, 318 aa)
- TyrA, Prephenate dehydrogenase (COG0287; EC 1.3.1.12): STROP_RS18890 (WP_012014963.1, 361 aa)
- TrpE, Anthranilate/para-aminobenzoate synthases component I (COG0147): STROP_RS11940 (WP_012013603.1, 408 aa), STROP_RS14830 (WP_012014176.1, 634 aa), STROP_RS15905 (WP_012014386.1, 517 aa)
- PabA, Anthranilate/para-aminobenzoate synthase component II (glutamine amidotransferase) (COG0512): STROP_RS00250 (WP_011903971.1, 216 aa), STROP_RS14830 (WP_012014176.1, 634 aa)
- TrpD, Anthranilate phosphoribosyltransferase glycosyltransferase domain (COG0547; EC 2.4.2.18): STROP_RS16520 (WP_012014509.1, 353 aa)
- TrpC, Indole-3-glycerol phosphate synthase (COG0134; EC 4.1.1.48): STROP_RS15890 (WP_028567615.1, 267 aa)
- TrpA, Tryptophan synthase alpha chain (COG0159; EC 4.2.1.20): STROP_RS15880 (WP_012014381.1, 267 aa)
- TrpB, Tryptophan synthase beta chain (COG0133; EC 4.2.1.20): STROP_RS15885 (WP_012014382.1, 410 aa)
- TrpB2, Predicted alternative tryptophan synthase beta-subunit (paralog of TrpB) (COG1350; EC 4.2.1.20): STROP_RS03430 (WP_011904589.1, 446 aa)
Not found in this genome: AroGA (COG2876), AroD (COG0710), AroK2 (COG1685), AroH (COG4401), TrpF (COG0135)
